# PD-L1 expression and PD-1 checkpoint pathway in cancer - Ursus maritimus (polar bear)
KEGG pathway umr05235
Organism: Ursus maritimus (polar bear) (Eukaryotes > Animals > Mammals > Carnivora)
Genes are placed on KEGG's reference pathway by orthology. The organism may not use every step.
Class: Human Diseases > Cancer: overview

Programmed cell death 1 (PD1) and its ligand (PDL1) are key regulatory physiological immune checkpoints that maintain self-tolerance in the organism by regulating the degree of activation of T and B  cells amongst other immune cell types. In solid tumors, the PD-1/PD-L1 inhibitory pathway can be (mis-)used to silence the immune system by increasing the expression of PD-L1 on the tumor cell surface. Up-regulation of PD-L1 is caused by activation of pro-survival pathways MAPK and PI3K/Akt as well as transcriptional factors HIF-1, STAT3 and NF-kappa B. The MAPK and PI3K signalling pathways are activated by gene mutations and growth factors. PD-L1 on tumor cells may then engage the PD-1 receptors resulting in suppression of T-cell mediated immune response. Therapeutic antibodies blocking the PD-1/PD-L1 pathway by targeting PD-L1 or PD-1 are highly effective in rescuing T cell anti-tumor effector functions.

## Interactions and regulation (reference wiring, genes placed by orthology)
HIF1A induces expression of CD274.
EGF activates EGFR.
EGFR activates HRAS group (HRAS, KRAS, NRAS, 103669173 [HRAS]) and PIK3CD group (PIK3CD, PIK3CA, PIK3CB, PIK3R1, PIK3R3, PIK3R2).
PIK3CD group activates Phosphatidylinositol-3,4,5-trisphosphate.
Phosphatidylinositol-3,4,5-trisphosphate activates AKT2/AKT3/AKT1.
AKT2/AKT3/AKT1 activates CHUK/IKBKB/IKBKG by phosphorylation.
AKT2/AKT3/AKT1 indirectly activates MTOR.
MTOR activates RPS6KB1/RPS6KB2 by phosphorylation.
CHUK/IKBKB/IKBKG phosphorylates NFKBIB/NFKBIA/NFKBIE.
NFKBIB/NFKBIA/NFKBIE dissociates from NFKB1/RELA.
NFKB1/RELA induces expression of CD274.
HRAS group activates RAF1.
RAF1 activates MAP2K1/MAP2K2 by phosphorylation.
MAP2K1/MAP2K2 activates MAPK3/MAPK1 by phosphorylation.
MAPK3/MAPK1 activates FOS/JUN.
FOS/JUN induces expression of CD274.
EML4/ALK activates HRAS group and PIK3CD group.
103661921 [PTEN] has lost its interaction with Phosphatidylinositol-3,4,5-trisphosphate.
IFNG activates IFNGR1/IFNGR2.
IFNGR1/IFNGR2 activates HRAS group, PIK3CD group and JAK1/JAK2.
JAK1/JAK2 activates STAT1/STAT3 by phosphorylation.
STAT1/STAT3 induces expression of CD274.
TLR4/103658031 [TLR2] activates the complex of MYD88 + TIRAP and the complex of TICAM1 + 103679954 [TIRP].
The complex of MYD88 + TIRAP indirectly activates TRAF6.
TRAF6 indirectly activates MAP2K1/MAP2K2.
MAPK3/MAPK1 activates NFATC1/NFATC2/NFATC3.
NFATC1/NFATC2/NFATC3 induces expression of CD274.
The complex of TICAM1 + 103679954 [TIRP] indirectly activates CHUK/IKBKB/IKBKG.
NFKB1/RELA dissociates from NFKBIB/NFKBIA/NFKBIE.
CD274 activates PDCD1.
PDCD1 binds PTPN6/PTPN11/103682087 [PTPN11].
PTPN6/PTPN11/103682087 [PTPN11] indirectly induces expression of BATF/BATF3/BATF2.
PTPN6/PTPN11/103682087 [PTPN11] indirectly inhibits CSNK2A2/CSNK2A1/CSNK2B.
PTPN6/PTPN11/103682087 [PTPN11] inhibits PRKCQ.
PTPN6/PTPN11/103682087 [PTPN11] inhibits PIK3CD group, 103671189 [ZAP70] and MAPK3/MAPK1 by dephosphorylation.
CSNK2A2/CSNK2A1/CSNK2B inhibits 103661921 [PTEN].
103661921 [PTEN] inhibits Phosphatidylinositol-3,4,5-trisphosphate by dephosphorylation.
103671189 [ZAP70] activates LAT by phosphorylation.
LAT binds PLCG1.
PLCG1 activates D-myo-Inositol 1,4,5-trisphosphate and Diacylglycerol.
Diacylglycerol activates RASGRP1.
RASGRP1 activates HRAS group.
MAPK3/MAPK1 activates FOS/JUN by phosphorylation.
AKT2/AKT3/AKT1 activates JUN.
JUN activates FOS/JUN.
PRKCQ activates NFKB1/RELA.
CD4 binds LCK.
LCK activates 103671189 [ZAP70] by phosphorylation.
CD247 indirectly activates PIK3CD group.
CD247 activates MAP3K3.
MAP3K3 activates MAP2K3 and MAP2K6 by phosphorylation.
MAP2K6 activates MAPK14 group (MAPK14, MAPK13, MAPK11, MAPK12) by phosphorylation.
MAP2K3 activates MAPK14 group by phosphorylation.
Calcium cation activates PPP3CB group (PPP3CB, PPP3CC, PPP3CA, PPP3R1, PPP3R2) and RASGRP1.
PPP3CB group activates NFATC2/NFATC1/NFATC3 by dephosphorylation.
CD28 activates PIK3CD group and PRKCQ.

## Genes
PTPN6 (103656221): tyrosine-protein phosphatase non-receptor type 6 [K05697; EC 3.1.3.48]
CD4 (103656225): T-cell surface glycoprotein CD4 isoform X1 [K06454]
IFNG (103656858): interferon gamma [K04687]
MAPK3 (103657827): mitogen-activated protein kinase 3 isoform X1 [K04371; EC 2.7.11.24]
LAT (103657908): linker for activation of T-cells family member 1 isoform X1 [K07362]
103658031: toll-like receptor 2 [K10159]
NFATC1 (103658473): nuclear factor of activated T-cells, cytoplasmic 1 isoform X1 [K04446]
MAP2K3 (103658475): dual specificity mitogen-activated protein kinase kinase 3 [K04432; EC 2.7.12.2]
CHUK (103658916): inhibitor of nuclear factor kappa-B kinase subunit alpha [K04467; EC 2.7.11.10]
TRAF6 (103659308): TNF receptor-associated factor 6 [K03175; EC 2.3.2.27]
CD28 (103659772): T-cell-specific surface glycoprotein CD28 [K06470]
STAT1 (103659933): signal transducer and activator of transcription 1-alpha/beta isoform X1 [K11220]
TIRAP (103660655): toll-interleukin 1 receptor (TIR) domain-containing adaptor protein [K05403]
NFKBIB (103661015): LOW QUALITY PROTEIN: NF-kappa-B inhibitor beta [K02581]
AKT2 (103661038): RAC-beta serine/threonine-protein kinase isoform X1 [K04456; EC 2.7.11.1]
PTPN11 (103661289): tyrosine-protein phosphatase non-receptor type 11 isoform X1 [K07293; EC 3.1.3.48]
EGF (103661742): pro-epidermal growth factor isoform X2 [K04357]
103661921: phosphatidylinositol 3,4,5-trisphosphate 3-phosphatase and dual-specificity protein phosphatase PTEN [K01110; EC 3.1.3.16, 3.1.3.48, 3.1.3.67]
CD3G (103662336): T-cell surface glycoprotein CD3 gamma chain [K06452]
CD3D (103662337): T-cell surface glycoprotein CD3 delta chain [K06450]
CD3E (103662338): T-cell surface glycoprotein CD3 epsilon chain [K06451]
PDCD1 (103662595): programmed cell death protein 1 isoform X1 [K06744]
JAK1 (103663059): tyrosine-protein kinase JAK1 [K11217; EC 2.7.10.2]
CD274 (103663205): programmed cell death 1 ligand 1 [K06745]
JAK2 (103663212): tyrosine-protein kinase JAK2 isoform X1 [K04447; EC 2.7.10.2]
IFNGR1 (103663370): interferon gamma receptor 1 [K05132]
PIK3R1 (103663617): phosphatidylinositol 3-kinase regulatory subunit alpha isoform X3 [K02649]
NFKBIE (103664144): NF-kappa-B inhibitor epsilon [K05872]
KRAS (103665244): GTPase KRas isoform X1 [K07827]
MAPK14 (103665451): mitogen-activated protein kinase 14 isoform X1 [K04441; EC 2.7.11.24]
MAPK13 (103665538): mitogen-activated protein kinase 13 [K04441; EC 2.7.11.24]
MAP3K3 (103665628): mitogen-activated protein kinase kinase kinase 3 isoform X1 [K04421; EC 2.7.11.25]
MAP2K6 (103665687): dual specificity mitogen-activated protein kinase kinase 6 [K04433; EC 2.7.12.2]
NFKBIA (103666055): NF-kappa-B inhibitor alpha [K04734]
LCK (103666444): tyrosine-protein kinase Lck [K05856; EC 2.7.10.2]
MTOR (103666660): serine/threonine-protein kinase mTOR [K07203; EC 2.7.11.1]
AKT3 (103666688): RAC-gamma serine/threonine-protein kinase isoform X1 [K04456; EC 2.7.11.1]
PIK3CD (103666874): phosphatidylinositol 4,5-bisphosphate 3-kinase catalytic subunit delta isoform [K00922; EC 2.7.1.153]
RPS6KB1 (103667329): ribosomal protein S6 kinase beta-1 isoform X1 [K04688; EC 2.7.11.1]
CD247 (103667447): T-cell surface glycoprotein CD3 zeta chain isoform X1 [K06453]
PPP3CB (103667825): serine/threonine-protein phosphatase 2B catalytic subunit beta isoform isoform X1 [K04348; EC 3.1.3.16]
103669173: LOW QUALITY PROTEIN: GTPase HRas-like [K02833]
MAPK1 (103669286): mitogen-activated protein kinase 1 [K04371; EC 2.7.11.24]
NRAS (103669422): GTPase NRas [K07828]
RAF1 (103669540): RAF proto-oncogene serine/threonine-protein kinase isoform X1 [K04366; EC 2.7.11.1]
PLCG1 (103669754): 1-phosphatidylinositol 4,5-bisphosphate phosphodiesterase gamma-1 isoform X1 [K01116; EC 3.1.4.11]
NFATC2 (103669832): nuclear factor of activated T-cells, cytoplasmic 2 isoform X1 [K17332]
TLR4 (103670382): toll-like receptor 4 [K10160]
PIK3R3 (103670766): phosphatidylinositol 3-kinase regulatory subunit gamma [K02649]
JUN (103670861): transcription factor AP-1 [K04448]
BATF (103670978): basic leucine zipper transcriptional factor ATF-like [K09034]
FOS (103671011): proto-oncogene c-Fos [K04379]
HRAS (103671035): GTPase HRas isoform X3 [K02833]
103671189: tyrosine-protein kinase ZAP-70 [K07360; EC 2.7.10.2]
PPP3R1 (103671340): calcineurin subunit B type 1 [K06268]
EML4 (103671544): echinoderm microtubule-associated protein-like 4 isoform X1 [K15420]
ALK (103671905): ALK tyrosine kinase receptor [K05119; EC 2.7.10.1]
HIF1A (103672464): hypoxia-inducible factor 1-alpha isoform X1 [K08268]
BATF3 (103672526): basic leucine zipper transcriptional factor ATF-like 3 [K09034]
STAT3 (103672573): signal transducer and activator of transcription 3 isoform X1 [K04692]
IFNGR2 (103673221): interferon gamma receptor 2 [K05133]
PPP3CC (103673318): serine/threonine-protein phosphatase 2B catalytic subunit gamma isoform isoform X1 [K04348; EC 3.1.3.16]
RASGRP1 (103673478): RAS guanyl-releasing protein 1 isoform X1 [K04350]
NFATC3 (103673717): nuclear factor of activated T-cells, cytoplasmic 3 isoform X1 [K17333]
CSNK2A2 (103673753): casein kinase II subunit alpha' [K03097; EC 2.7.11.1]
MAPK11 (103674004): mitogen-activated protein kinase 11 [K04441; EC 2.7.11.24]
MAPK12 (103674115): mitogen-activated protein kinase 12 [K04441; EC 2.7.11.24]
CSNK2A1 (103674361): casein kinase II subunit alpha [K03097; EC 2.7.11.1]
EGFR (103674660): epidermal growth factor receptor [K04361; EC 2.7.10.1]
PIK3R2 (103675162): phosphatidylinositol 3-kinase regulatory subunit beta [K02649]
PIK3CA (103676125): phosphatidylinositol 4,5-bisphosphate 3-kinase catalytic subunit alpha isoform [K00922; EC 2.7.1.153]
PRKCQ (103676251): protein kinase C theta type isoform X1 [K18052; EC 2.7.11.13]
AKT1 (103676878): RAC-alpha serine/threonine-protein kinase [K04456; EC 2.7.11.1]
IKBKB (103677059): inhibitor of nuclear factor kappa-B kinase subunit beta [K07209; EC 2.7.11.10]
PPP3CA (103677943): serine/threonine-protein phosphatase 2B catalytic subunit alpha isoform isoform X1 [K04348; EC 3.1.3.16]
NFKB1 (103677947): nuclear factor NF-kappa-B p105 subunit isoform X1 [K02580]
PPP3R2 (103678534): calcineurin subunit B type 2 [K06268]
PIK3CB (103678592): phosphatidylinositol 4,5-bisphosphate 3-kinase catalytic subunit beta isoform isoform X1 [K00922; EC 2.7.1.153]
MAP2K1 (103679064): dual specificity mitogen-activated protein kinase kinase 1 [K04368; EC 2.7.12.2]
BATF2 (103679438): basic leucine zipper transcriptional factor ATF-like 2 isoform X1 [K09034]
RPS6KB2 (103679516): ribosomal protein S6 kinase beta-2 isoform X1 [K04688; EC 2.7.11.1]
RELA (103679584): transcription factor p65 [K04735]
IKBKG (103679680): NF-kappa-B essential modulator isoform X1 [K07210]
103679954: TRIF-related adaptor molecule [K05409]
MYD88 (103680724): myeloid differentiation primary response protein MyD88 isoform X1 [K04729]
MAP2K2 (103681834): dual specificity mitogen-activated protein kinase kinase 2 [K04369; EC 2.7.12.2]
TICAM1 (103681847): TIR domain-containing adapter molecule 1 [K05842]
103682087: tyrosine-protein phosphatase non-receptor type 11-like [K07293; EC 3.1.3.48]
CSNK2B (103682308): casein kinase II subunit beta [K03115]

## Compounds on the reference map, across all species
Calcium cation; Diacylglycerol; D-myo-Inositol 1,4,5-trisphosphate; Phosphatidylinositol-3,4,5-trisphosphate

## Related pathways
MAPK signaling pathway; Calcium signaling pathway; HIF-1 signaling pathway; PI3K-Akt signaling pathway; Cell adhesion molecules; Toll-like receptor signaling pathway; T cell receptor signaling pathway
